AGORA2 Lactobacillus suebicus DSM 5007 KCTC 3549: Valine, leucine, and isoleucine metabolism
Organism: Lactobacillus suebicus DSM 5007 KCTC 3549
22 reactions and 12 genes.
Reactions are grouped by the subsystem they have in other AGORA2 strains.

reaction | equation | compartment | EC | gene rule | PMID
23DHMPO: (R)-2,3-Dihydroxy-3-methylpentanoate:NADP+ oxidoreductase | (R)-2,3-Dihydroxy-3-methylpentanoate + NADP+ <-> (R)-3-Hydroxy-3-methyl-2-oxopentanoate + H+ + NADPH | cytoplasm | 1.1.1.86 | GSK_RS02730 | -
2AHBUTI: (S)-2-Aceto-2-hydroxybutanoate isomerase | (S)-2-Aceto-2-hydroxybutanoate <-> (R)-3-Hydroxy-3-methyl-2-oxopentanoate | cytoplasm | 1.1.1.86, 5.4.99.3 | GSK_RS02730 | -
ACOADH2: acyl-CoA dehydrogenase (Isobutiryl-CoA) | 2 isobutyryl-CoA(4-) + O2 -> 2 2-Methylprop-2-enoyl-CoA + 2 H2O | cytoplasm | 1.3.8.1 | GSK_RS06310 | -
DHAD1: dihydroxy-acid dehydratase (2,3-dihydroxy-3-methylbutanoate) | (R)-2,3-Dihydroxy-3-methylbutanoate -> 3-methyl-2-oxobutanoate + H2O | cytoplasm | 4.2.1.9 | GSK_RS03180 | -
3MOBS: 3-methyl-2-oxobutanoate synthase | 3-Carboxy-3-hydroxy-4-methylpentanoate + CoA + H+ <-> 3-methyl-2-oxobutanoate + Acetyl-CoA + H2O | cytoplasm | 2.3.3.13, 4.1.3.12 | GSK_RS13450 | -
VALTA: Valine Transaminase | 2-Oxoglutarate + L-valine <-> 3-methyl-2-oxobutanoate + L-glutamate | cytoplasm | 2.6.1.42, 2.6.1.6 | GSK_RS10175 | -
ILETA: Isoleucine Transaminase | 2-Oxoglutarate + L-isoleucine <-> 3-methyl-2-oxopentanoate + L-glutamate | cytoplasm | 2.6.1.42 | GSK_RS10175 | -
OIVD3: 2-oxoisovalerate dehydrogenase (acylating; 3-methyl-2-oxopentanoate) | 3-methyl-2-oxopentanoate + CoA + NAD+ -> 2-methylbutanoyl-CoA(4-) + CO2 + NADH | cytoplasm | 1.2.1.25 | - | -
ACOAD20: (S)-2-methylbutanoyl-CoA:oxygen 2,3-oxidoreductase | 2 2-methylbutanoyl-CoA(4-) + O2 -> 2 2-methylcrotonoyl-CoA(4-) + 2 H2O | cytoplasm | 1.3.8.1 | GSK_RS06310 | -
LEUTA: Leucine Transaminase | 2-Oxoglutarate + L-leucine <-> 4-methyl-2-oxopentanoate + L-glutamate | cytoplasm | 2.6.1.42, 2.6.1.6, 2.6.1.67 | GSK_RS10175 | -
OIVD1r: 2-oxoisovalerate dehydrogenase (acylating; 4-methyl-2-oxopentaoate) | 4-methyl-2-oxopentanoate + CoA + NAD+ <-> CO2 + Isovaleryl-CoA + NADH | cytoplasm | 1.2.1.25 | - | -
DHAD2: Dihydroxy-acid dehydratase (2,3-dihydroxy-3-methylpentanoate) | (R)-2,3-Dihydroxy-3-methylpentanoate -> 3-methyl-2-oxopentanoate + H2O | cytoplasm | 4.2.1.9 | GSK_RS03180 | -
IPMDr: 3-isopropylmalate dehydrogenase (EC 1.1.1.85) | 3-Carboxy-2-hydroxy-4-methylpentanoate + NAD+ <-> 3-Carboxy-4-methyl-2-oxopentanoate + H+ + NADH | cytoplasm | 1.1.1.85 | GSK_RS03140 | -
IPPMIa: 3-isopropylmalate dehydratase | 3-Carboxy-2-hydroxy-4-methylpentanoate <-> 2-Isopropylmaleate + H2O | cytoplasm | 4.2.1.33 | GSK_RS03150 or GSK_RS03145 or (GSK_RS03145 and GSK_RS03150) | -
IPPMIb: 2-isopropylmalate hydratase | 2-Isopropylmaleate + H2O <-> 3-Carboxy-3-hydroxy-4-methylpentanoate | cytoplasm | 4.2.1.33 | GSK_RS03150 or GSK_RS03145 or (GSK_RS03145 and GSK_RS03150) | -
KARA1: ketol-acid reductoisomerase (2,3-dihydroxy-3-methylbutanoate) | (R)-2,3-Dihydroxy-3-methylbutanoate + NADP+ <-> (S)-2-Acetolactate + H+ + NADPH | cytoplasm | 1.1.1.86 | GSK_RS02730 | -
ACLS_b: 2-Acetolactate pyruvate-lyase (carboxylating) | (S)-2-Acetolactate + Thiamine diphosphate <-> Hydroxy ethyl Thiamin diphosphate + Pyruvate | cytoplasm | 2.2.1.6 | (unknown gene and GSK_RS02725) or GSK_RS00140 | -
ACHBPL: (S)-2-Aceto-2-hydroxybutanoate pyruvate-lyase (carboxylating) | 2-Oxobutanoate + Hydroxy ethyl Thiamin diphosphate <-> (S)-2-Aceto-2-hydroxybutanoate + Thiamine diphosphate | cytoplasm | 2.2.1.6 | unknown gene and GSK_RS02725 | -
ACLS_a: pyruvatethiamin diphosphate acetaldehydetransferase | H+ + Pyruvate + Thiamine diphosphate -> CO2 + Hydroxy ethyl Thiamin diphosphate | cytoplasm | 2.2.1.6 | (unknown gene and GSK_RS02725) or GSK_RS00140 or (GSK_RS07755 and GSK_RS07760) | -
LPAMS: Lipoamide synthase | S-Acetyldihydrolipoamide + Thiamine diphosphate -> Hydroxy ethyl Thiamin diphosphate + lipoamide | cytoplasm | 1.2.4.1 | GSK_RS07755 and GSK_RS07760 | -
ALACI: (S)-2-Acetolactate isomerase | (S)-2-Acetolactate <-> 2-Oxo-3-hydroxyisovalerate | cytoplasm | 5.4.99.3, 1.1.1.86 | GSK_RS02730 | -
KARA3: ketol-acid reductoisomerase (2,3-dihydroxy-3-methylbutanoate) | (R)-2,3-Dihydroxy-3-methylbutanoate + NADP+ <-> 2-Oxo-3-hydroxyisovalerate + H+ + NADPH | cytoplasm | 1.1.1.86 | GSK_RS02730 | -

Genes: GSK_RS02730, GSK_RS13450, GSK_RS02725, GSK_RS00140, GSK_RS07755, GSK_RS07760, GSK_RS06310, GSK_RS03180, GSK_RS10175, GSK_RS03140, GSK_RS03150, GSK_RS03145